A pathway in Mus musculus.

Interactions (the order is not curated; it follows the arrows of the diagram):
1. LacCer -> GM3 (catalysed by St3gal5)
2. LacCer -> GA2 (catalysed by B4galnt1)
3. GM3 -> GD3 (catalysed by St8sia1)
4. GM3 -> GM2 (catalysed by B4galnt1)
5. GD3 -> O-Acetylated GD3 (catalysed by Slc33a1)
6. GD3 -> GT3 (catalysed by (St8sia3, St8sia5))
7. GD3 -> GD2 (catalysed by B4galnt1)
8. GT3 -> O-Acetylated GT3 (catalysed by Slc33a1)
9. GT3 -> GT2 (catalysed by B4galnt1)
10. GT2 -> GT1c (catalysed by B3galt4)
11. GT1c -> GQ1c (catalysed by (St3gal1, St3gal2))
12. GQ1c -> GP1c (catalysed by St8sia5)
13. GD2 -> GD1b (catalysed by B3galt4)
14. GD1b -> Fuc-GD1b (catalysed by Fut1; Rhea 48325)
15. GD1b -> Gal-GD1b (catalysed by A3galt2)
16. GD1b -> GT1b (catalysed by (St3gal1, St3gal2))
17. GT1b -> GQ1bA (catalysed by St8sia5)
18. GT1b -> GQ1bA (catalysed by St6galnac6)
19. GM2 -> GM1a (catalysed by B3galt4)
20. GM1a -> GalNAc-GM1 (catalysed by B4galnt1)
21. GM1a -> GD1aA (catalysed by St6galnac6)
22. GM1a -> Fuc-GM1 (catalysed by Fut1; Rhea 48293)
23. GM1a -> GD1a (catalysed by (St3gal2, St3gal1))
24. GD1a -> GalNAc-GD1a (catalysed by B4galnt1)
25. GD1a -> GT1a (catalysed by (St8sia5, St8sia1))
26. GD1a -> GT1aA (catalysed by St6galnac6)
27. GT1aA -> GQ1bA (catalysed by St8sia5)
28. GA2 -> GA1 (catalysed by B3galt4)
29. GA1 -> GM1b (catalysed by (St3gal1, St3gal2))
30. GM1b -> GD1A (catalysed by St6galnac6)
31. GM1b -> GalNAc-GM1b (catalysed by B4galnt1)
32. GM1b -> GD1c (catalysed by St8sia5)
33. GD1A -> GT1aA (catalysed by St3gal5)
34. GalNAc-GM1b -> Gal-GlcNAc-GM1b (catalysed by B3galt1)

Genes and proteins (13): B3galt4, B4galnt1, St6galnac6, Slc33a1, Fut1, St8sia5, A3galt2, St3gal2, St3gal5, St8sia3, St3gal1, B3galt1, St8sia1

Metabolites: Fuc-GM1, Fuc-GD1b, O-Acetylated GD3, GT1aA, GalNAc-GD1a, GQ1bA, Gal-GD1b, GalNAc-GM1, Gal-GlcNAc-GM1b, GD1aA, GalNAc-GM1b, GD1A, O-Acetylated GT3, GT2, GD3, GA2, GM1a, GD1a, GM3, GM1b, GQ1c, GT1b, GP1c, GA1, GM2, GD1b, GT1a, LacCer, GD2, GT1c, GD1c, GT3

Pathway name: Ganglio sphingolipid metabolism
Organism: Mus musculus. WikiPathways WP1423.
This pathway was inferred from Homo sapiens pathway WP1423.gpml (WP1423_r141744) with a 100.0% conversion rate.
Classified as: sphingolipid metabolic pathway; sphingolipid biosynthetic pathway; ganglioside metabolic pathway

Sphingolipids are metabolites used to make cell-cell and cell-substratum interactions possible. This pathway describes how they are synthesized.

Notes on components:
- Slc33a1: "O-AcetylT" originally
- St3gal5: 2.4.99.9, "GM3 Synthase" originally
References:
- Merrill AH Jr (2011) Sphingolipid and glycosphingolipid metabolic pathways in the era of sphingolipidomics. Chem Rev. PMID 21942574